L-phenylalanine biosynthesis in Nesterenkonia aurantiaca

Class: Amino-acid biosynthesis. Proteins placed by automatic annotation (unreviewed entries).

Sub-pathway: phenylpyruvate from prephenate
Step 1 of 1: prephenate dehydratase (EC 4.2.1.51). Genes: EV640_101525 (A0A4V3ECT5)
  prephenate + H(+) = 3-phenylpyruvate + CO2 + H2O [RHEA:21648]
